Axon guidance - Macaca fascicularis (crab-eating macaque)
KEGG pathway mcf04360
Organism: Macaca fascicularis (crab-eating macaque) (Eukaryotes > Animals > Mammals > Primates)
The steps and any description are KEGG's general ones. This genome's genes are matched to them by orthology.
Class: Organismal Systems > Development and regeneration

Axon guidance represents a key stage in the formation of neuronal network. Axons are guided by a variety of guidance factors, such as netrins, ephrins, Slits, and semaphorins. These guidance cues are read by growth cone receptors, and signal transduction pathways downstream of these receptors converge onto the Rho GTPases to elicit changes in cytoskeletal organization that determine which way the growth cone will turn.

Interactions and regulation (reference wiring, genes placed by orthology):
* Key: -> activation, -| inhibition, => induced expression, =| repressed expression, --- binding, -+- dissociation, ..> indirect effect, -/- lost interaction, ... state change.
* NTNG1 --- LRRC4C
* NTN1 -> DCC; the complex of DCC + UNC5A group (UNC5A, UNC5B, UNC5D, UNC5C)
* DCC -> PLCG1/PLCG2
* DCC -> PTK2 (phosphorylation)
* DCC --- NCK1
* NCK1 --- PAK1 group (PAK1, PAK2, PAK3, PAK4, PAK5, PAK6)
* PTK2 -> FYN; SRC
* SRC -> RAC1 group (RAC1, RAC2, RAC3, 102134837 [RAC1]); CDC42/102124817 [CDC42]/102125726 [CDC42]
* CDC42/102124817 [CDC42]/102125726 [CDC42] -> PAK1 group; ABLIM1/ABLIM2/ABLIM3
* RAC1 group -> PAK1 group; ABLIM1/ABLIM2/ABLIM3
* FYN -> RAC1 group; CDC42/102124817 [CDC42]/102125726 [CDC42]
* FYN -| RHOA
* RHOA -> ROCK1/ROCK2
* PLCG1/PLCG2 -> Calcium cation (indirect effect)
* Calcium cation -> PPP3CB group (PPP3CB, PPP3CC, PPP3CA, PPP3R2, PPP3R1)
* PPP3CB group -> NFATC2/NFATC3/NFATC4 (dephosphorylation)
* NTNG2 --- LRRC4
* RGMA -> NEO1
* NEO1 -> PTK2
* NEO1 --- ARHGEF12
* PTK2 -> RHOA (indirect effect)
* ROCK1/ROCK2 -> MYL5 group (MYL5, MYL9, MYL12B, MYL12A, 123574062 [MYL9]) (phosphorylation)
* PTK2 -> DCC; UNC5A group (phosphorylation)
* UNC5A group --- PTPN11
* SRC -> DCC; UNC5A group (phosphorylation)
* EFNA2 group (EFNA2, EFNA1, EFNA3, EFNA4, EFNA5) -> RASA1; FYN; EPHA1 group (EPHA1, EPHA2, EPHA3, EPHA4, EPHA5, EPHA6, EPHA7, EPHA8)
* EPHA1 group -> ABL1; RASA1; NGEF
* NGEF -> RHOA
* NGEF -| RAC1 group; CDC42/102124817 [CDC42]/102125726 [CDC42]
* RASA1 -| HRAS/KRAS/NRAS
* HRAS/KRAS/NRAS -> MAPK3/MAPK1 (indirect effect)
* ABL1 -> ENAH
* EFNB2/EFNB1/EFNB3 -> NCK2; EPHB1 group (EPHB1, EPHB2, EPHB3, EPHB4, EPHB6)
* EFNB2/EFNB1/EFNB3 --- RGS3
* RGS3 -| GNAI2/GNAI3/GNAI1
* NCK2 -> PTK2
* EPHB1 group -> ABL1; RASA1; NGEF
* CXCL12 -> CXCR4
* CXCR4 -> GNAI2/GNAI3/GNAI1
* SLIT1 -> ROBO2; ROBO1
* ROBO1 -> SRGAP2/SRGAP3/SRGAP1; the complex of NCK2 + PAK1 group
* the complex of NCK2 + PAK1 group -> RAC1 group
* SRGAP2/SRGAP3/SRGAP1 -| CDC42/102124817 [CDC42]/102125726 [CDC42]
* ROBO2 -> SRGAP2/SRGAP3/SRGAP1; the complex of NCK2 + PAK1 group
* SLIT2 -> ROBO2; ROBO1
* ROBO3 -| ROBO1
* ABL1 -> ENAH; ROBO2; ROBO1 (phosphorylation)
* PAK1 group --- NCK2
* SEMA3G group (SEMA3G, SEMA3D, SEMA3A, SEMA3F, SEMA3E, SEMA3B, SEMA3C) -> NRP1
* L1CAM -> NRP1
* FES -> PLXNA2 group (PLXNA2, PLXNA1, PLXNA3, PLXNA4); DPYSL2 (phosphorylation)
* PLXNA2 group -> RAC1 group
* PLXNA2 group --- RND1; NRP1
* PAK1 group -> LIMK1/LIMK2 (phosphorylation)
* LIMK1/LIMK2 -| CFL1/CFL2/123572764 [CFL] (phosphorylation)
* RND1 -| RHOA
* FYN -> PLXNA2 group; CDK5 (phosphorylation)
* CDK5 -> DPYSL2 (phosphorylation)
* RHOD -| RND1
* RHOD --- PLXNA2 group
* GSK3B -> DPYSL2 (phosphorylation)
* SEMA4B group (SEMA4B, SEMA4F, SEMA4A, SEMA4C, SEMA4D, SEMA4G) -> PLXNB3/PLXNB2/PLXNB1
* PLXNB3/PLXNB2/PLXNB1 -| RAC1 group; RRAS
* PLXNB3/PLXNB2/PLXNB1 --- MET; RND1; ARHGEF12
* RRAS -> RHOA
* RHOA -> RAF1 (indirect effect)
* ARHGEF12 -> RHOA
* RND1 -> RHOA
* SEMA7A -> PLXNC1; ITGB1
* ITGB1 -> PTK2 (indirect effect)
* PTK2 -> MAPK3/MAPK1 (indirect effect)
* SHH -> PTCH1; BOC
* PTCH1 -> SMO
* SMO -> PRKCA
* SMO -> Calcium cation (indirect effect)
* Calcium cation -> PRKCA
* PRKCA -> ILK (phosphorylation)
* BOC -> SMO
* SMO -> FYN/SRC (phosphorylation, indirect effect)
* WNT5B/WNT5A -> FZD3; RYK
* RYK -> Calcium cation (indirect effect)
* Calcium cation -> CAMK2G group (CAMK2G, CAMK2D, CAMK2B, CAMK2A)
* FZD3 -> Calcium cation (indirect effect)
* WNT4 -> FZD3
* FZD3 -> PIK3CA group (PIK3CA, PIK3CB, PIK3CD, PIK3R1, PIK3R2, PIK3R3) (indirect effect)
* PIK3CA group -> PDPK1 (indirect effect)
* PDPK1 -> the complex of PRKCZ + PARD6G/PARD6B/PARD6A + PARD3 (indirect effect)
* the complex of PRKCZ + PARD6G/PARD6B/PARD6A + PARD3 -| GSK3B (phosphorylation)
* the complex of BMP7 + GDF7 -> the complex of BMPR1B + BMPR2
* the complex of BMPR1B + BMPR2 -> LIMK1
* LIMK1 -| CFL1/CFL2/123572764 [CFL] (phosphorylation)
* TRPC1 group (TRPC1, TRPC3, TRPC4, TRPC5, TRPC6) -> BMPR2
* PPP3CB group -> SSH2/SSH3/SSH1
* SSH2/SSH3/SSH1 -> CFL1/CFL2/123572764 [CFL] (dephosphorylation)
* PARD3 --- the complex of PRKCZ + PARD6G/PARD6B/PARD6A

Genes:
* WNT4 (102143058): protein Wnt-4 isoform X1 [K00408]
* WNT5B (102129552): protein Wnt-5b isoform X1 [K00444]
* WNT5A (102146380): protein Wnt-5a isoform X1 [K00444]
* PIK3CA (102122725): phosphatidylinositol 4,5-bisphosphate 3-kinase catalytic subunit alpha isoform isoform X1 [K00922; EC 2.7.1.153]
* PIK3CB (102142026): phosphatidylinositol 4,5-bisphosphate 3-kinase catalytic subunit beta isoform [K00922; EC 2.7.1.153]
* PIK3CD (102143464): phosphatidylinositol 4,5-bisphosphate 3-kinase catalytic subunit delta isoform isoform X1 [K00922; EC 2.7.1.153]
* PLCG1 (102138726): 1-phosphatidylinositol 4,5-bisphosphate phosphodiesterase gamma-1 isoform X1 [K01116; EC 3.1.4.11]
* CDK5 (101865873): cyclin-dependent kinase 5 isoform X1 [K02090; EC 2.7.11.22]
* FZD3 (102115052): frizzled-3 isoform X2 [K02329]
* PIK3R1 (101866246): phosphatidylinositol 3-kinase regulatory subunit alpha isoform X2 [K02649]
* PIK3R2 (102124804): phosphatidylinositol 3-kinase regulatory subunit beta [K02649]
* PIK3R3 (102137291): phosphatidylinositol 3-kinase regulatory subunit gamma isoform X1 [K02649]
* PRKCA (102135875): protein kinase C alpha type isoform X2 [K02677; EC 2.7.11.13]
* HRAS (102118744): GTPase HRas [K02833]
* GSK3B (102133756): glycogen synthase kinase-3 beta isoform X1 [K03083; EC 2.7.11.26]
* CXCR4 (102142487): C-X-C chemokine receptor type 4 [K04189]
* PARD3 (102114934): partitioning defective 3 homolog isoform X47 [K04237]
* PPP3CB (101866070): serine/threonine-protein phosphatase 2B catalytic subunit beta isoform isoform X1 [K04348; EC 3.1.3.16]
* PPP3CC (101926738): serine/threonine-protein phosphatase 2B catalytic subunit gamma isoform isoform X1 [K04348; EC 3.1.3.16]
* PPP3CA (102134477): protein phosphatase 3 catalytic subunit alpha isoform X1 [K04348; EC 3.1.3.16]
* RASA1 (102130897): ras GTPase-activating protein 1 [K04352]
* RAF1 (102125312): RAF proto-oncogene serine/threonine-protein kinase isoform X1 [K04366; EC 2.7.11.1]
* MAPK3 (102116996): mitogen-activated protein kinase 3 isoform X1 [K04371; EC 2.7.11.24]
* MAPK1 (102145011): mitogen-activated protein kinase 1 [K04371; EC 2.7.11.24]
* RAC1 (101866593): ras-related C3 botulinum toxin substrate 1 isoform X2 [K04392]
* 102134837: ras-related C3 botulinum toxin substrate 1-like [K04392]
* CDC42 (101925934): cell division control protein 42 homolog isoform X1 [K04393]
* 102124817: cell division control protein 42 homolog [K04393]
* 102125726: cell division control protein 42 homolog [K04393]
* PAK1 (101866132): serine/threonine-protein kinase PAK 1 isoform X5 [K04409; EC 2.7.11.1]
* PAK2 (102115437): serine/threonine-protein kinase PAK 2 [K04410; EC 2.7.11.1]
* RHOA (101865630): transforming protein RhoA [K04513]
* ROCK1 (102140851): rho-associated protein kinase 1 isoform X1 [K04514; EC 2.7.11.39]
* CAMK2G (101865637): calcium/calmodulin-dependent protein kinase type II subunit gamma isoform X1 [K04515; EC 2.7.11.17]
* CAMK2D (101866326): calcium/calmodulin-dependent protein kinase type II subunit delta isoform X1 [K04515; EC 2.7.11.17]
* CAMK2B (101926613): calcium/calmodulin-dependent protein kinase type II subunit beta isoform X1 [K04515; EC 2.7.11.17]
* CAMK2A (102126681): calcium/calmodulin-dependent protein kinase type II subunit alpha isoform X1 [K04515; EC 2.7.11.17]
* GNAI2 (101926144): guanine nucleotide-binding protein G(I) subunit alpha-2 [K04630]
* GNAI3 (102119905): guanine nucleotide-binding protein G(I) subunit alpha-3 [K04630]
* GNAI1 (102140224): guanine nucleotide-binding protein G(I) subunit alpha-1 isoform X1 [K04630]
* BMPR2 (102132657): bone morphogenetic protein receptor type-2 isoform X1 [K04671; EC 2.7.11.30]
* TRPC1 (102142935): transient receptor potential cation channel subfamily C member 1 [K04964]
* TRPC3 (102123945): short transient receptor potential channel 3 isoform X3 [K04966]
* TRPC4 (102143736): transient receptor potential cation channel subfamily C member 4 [K04967]
* TRPC5 (102116388): transient receptor potential cation channel subfamily C member 5 [K04968]
* TRPC6 (102130248): transient receptor potential cation channel subfamily C member 6 [K04969]
* MET (102123512): hepatocyte growth factor receptor isoform X1 [K05099; EC 2.7.10.1]
* EPHA1 (102123244): ephrin type-A receptor 1 isoform X1 [K05102; EC 2.7.10.1]
* EPHA2 (102146108): ephrin type-A receptor 2 isoform X1 [K05103; EC 2.7.10.1]
* EPHA3 (102141663): ephrin type-A receptor 3 isoform X1 [K05104; EC 2.7.10.1]
* EPHA4 (101866631): ephrin type-A receptor 4 [K05105; EC 2.7.10.1]
* EPHA5 (102138762): ephrin type-A receptor 5 isoform X1 [K05106; EC 2.7.10.1]
* EPHA6 (102130834): ephrin type-A receptor 6 isoform X2 [K05107; EC 2.7.10.1]
* EPHA7 (102134451): ephrin type-A receptor 7 isoform X1 [K05108; EC 2.7.10.1]
* EPHA8 (102140052): ephrin type-A receptor 8 isoform X2 [K05109; EC 2.7.10.1]
* EPHB1 (102141647): ephrin type-B receptor 1 isoform X1 [K05110; EC 2.7.10.1]
* EPHB2 (102137932): ephrin type-B receptor 2 isoform X1 [K05111; EC 2.7.10.1]
* EPHB3 (102115703): ephrin type-B receptor 3 isoform X2 [K05112; EC 2.7.10.1]
* EPHB4 (101866702): ephrin type-B receptor 4 isoform X1 [K05113; EC 2.7.10.1]
* EPHB6 (102124431): ephrin type-B receptor 6 isoform X1 [K05114; EC 2.7.10.1]
* RYK (101925454): tyrosine-protein kinase RYK isoform X1 [K05128; EC 2.7.10.1]
* EFNA2 (102129165): ephrin-A2 [K05462]
* EFNA1 (102133074): ephrin-A1 [K05462]
* EFNA3 (102133712): ephrin-A3 isoform X1 [K05462]
* EFNA4 (102137539): ephrin-A4 [K05462]
* EFNA5 (102141609): ephrin-A5 isoform X1 [K05462]
* EFNB2 (102117432): ephrin-B2 isoform X1 [K05463]
* EFNB1 (102123263): ephrin-B1 [K05463]
* EFNB3 (102137415): ephrin-B3 isoform X2 [K05463]
* FYN (102126878): tyrosine-protein kinase Fyn isoform X1 [K05703; EC 2.7.10.2]
* SRC (102116225): proto-oncogene tyrosine-protein kinase Src isoform X1 [K05704; EC 2.7.10.2]
* ITGB1 (102144610): integrin beta-1 isoform X3 [K05719]
* PTK2 (101925550): focal adhesion kinase 1 isoform X14 [K05725; EC 2.7.10.2]
* PAK3 (101866329): serine/threonine-protein kinase PAK 3 isoform X1 [K05733; EC 2.7.11.1]
* PAK4 (102136180): serine/threonine-protein kinase PAK 4 isoform X1 [K05734; EC 2.7.11.1]
* PAK6 (101926308): serine/threonine-protein kinase PAK 6 [K05735; EC 2.7.11.1]
* PAK5 (101926721): serine/threonine-protein kinase PAK 5 isoform X1 [K05736; EC 2.7.11.1]
* LIMK1 (102131659): LIM domain kinase 1 isoform X1 [K05743; EC 2.7.11.1]
* LIMK2 (102136171): LIM domain kinase 2 isoform X1 [K05744; EC 2.7.11.1]
* ENAH (102134090): protein enabled homolog isoform X1 [K05746]
* CFL1 (101866299): cofilin-1 isoform X4 [K05765]
* CFL2 (101866949): cofilin-2 isoform X1 [K05765]
* 123572764: cofilin-1-like [K05765]
* SSH2 (102129759): protein phosphatase Slingshot homolog 2 isoform X2 [K05766; EC 3.1.3.16, 3.1.3.48]
* SSH3 (102140928): protein phosphatase Slingshot homolog 3 isoform X1 [K05766; EC 3.1.3.16, 3.1.3.48]
* SSH1 (102145282): protein phosphatase Slingshot homolog 1 isoform X2 [K05766; EC 3.1.3.16, 3.1.3.48]
* PLCG2 (102117471): 1-phosphatidylinositol 4,5-bisphosphate phosphodiesterase gamma-2 isoform X1 [K05859; EC 3.1.4.11]
* PARD6G (102125568): partitioning defective 6 homolog gamma [K06093]
* PARD6B (102133257): partitioning defective 6 homolog beta [K06093]
* PARD6A (102146526): partitioning defective 6 homolog alpha isoform X3 [K06093]
* PTCH1 (102121818): protein patched homolog 1 isoform X1 [K06225]
* SMO (102121742): smoothened homolog isoform X1 [K06226]
* PPP3R2 (101866439): calcineurin subunit B type 2 [K06268]
* PPP3R1 (102137250): calcineurin subunit B type 1 isoform X1 [K06268]
* ILK (102126017): scaffold protein ILK isoform X1 [K06272; EC 2.7.11.1]
* PDPK1 (101866379): 3-phosphoinositide-dependent protein kinase 1 isoform X1 [K06276; EC 2.7.11.1]
* SEMA4B (102119387): semaphorin-4B isoform X1 [K06521]
* SEMA4F (102122311): semaphorin-4F isoform X1 [K06521]
* SEMA4A (102122350): semaphorin-4A isoform X1 [K06521]
* SEMA4C (102129725): semaphorin-4C isoform X1 [K06521]
* SEMA4D (102132571): semaphorin-4D isoform X1 [K06521]
* SEMA4G (102132861): semaphorin-4G isoform X1 [K06521]
* SEMA7A (102121940): semaphorin-7A isoform X1 [K06529]
* L1CAM (102127011): neural cell adhesion molecule L1 isoform X1 [K06550]
* PLXNC1 (102130346): plexin-C1 isoform X1 [K06572]
* ABL1 (102115803): tyrosine-protein kinase ABL1 isoform X1 [K06619; EC 2.7.10.2]
* NRP1 (102145235): neuropilin-1 isoform X1 [K06724]
* ROBO1 (102127979): roundabout, axon guidance receptor 1 [K06753]
* ROBO2 (102136429): roundabout homolog 2 isoform X2 [K06754]
* ROBO3 (102122688): roundabout, axon guidance receptor 3 [K06755]
* DCC (102138576): netrin receptor DCC isoform X4 [K06765]
* NEO1 (102120025): neogenin isoform X1 [K06766]
* PLXNA2 (101865640): plexin A [K06820]
* PLXNA1 (102137700): plexin A [K06820]
* PLXNA3 (102144298): plexin A [K06820]
* PLXNA4 (102144766): plexin A [K06820]
* PLXNB3 (102122304): plexin B [K06821]
* PLXNB2 (102133370): plexin B [K06821]
* PLXNB1 (102143343): plexin B [K06821]
* SLIT1 (102114943): slit homolog 1 protein isoform X1 [K06838]
* SLIT2 (101866138): slit homolog 2 protein isoform X1 [K06839]
* SEMA3G (102120190): semaphorin 3 [K06840]
* SEMA3D (102126232): semaphorin 3 [K06840]
* SEMA3A (102126862): semaphorin 3 [K06840]
* SEMA3F (102132733): semaphorin 3 [K06840]
* SEMA3E (102133530): semaphorin 3 [K06840]
* SEMA3B (102134659): semaphorin 3 [K06840]
* SEMA3C (102136586): semaphorin 3 [K06840]
* SEMA5A (102135830): semaphorin 5 [K06841]
* SEMA5B (102137439): semaphorin 5 [K06841]
* SEMA6A (102115647): semaphorin 6 [K06842]
* SEMA6B (102137594): semaphorin 6 [K06842]
* SEMA6C (102139680): semaphorin 6 [K06842]
* SEMA6D (102146585): semaphorin 6 [K06842]
* NTN1 (102136542): netrin-1 [K06843]
* NTN3 (102123377): netrin 3 [K06844]
* NTN4 (102145041): netrin 4 [K06845]
* SLIT3 (102126016): slit homolog 3 protein isoform X1 [K06850]
* PTPN11 (102129572): tyrosine-protein phosphatase non-receptor type 11 isoform X2 [K07293; EC 3.1.3.48]
* NCK1 (102120560): NCK adaptor protein 1 [K07365]
* ABLIM1 (101925236): actin-binding LIM protein [K07520]
* ABLIM2 (102132658): actin-binding LIM protein [K07520]
* ABLIM3 (102145689): actin-binding LIM protein [K07520]
* UNC5A (102116794): netrin receptor unc-5 [K07521]
* UNC5B (102119040): netrin receptor unc-5 [K07521]
* UNC5D (102122217): netrin receptor unc-5 [K07521]
* UNC5C (102139501): netrin receptor unc-5 [K07521]
* NTNG1 (102146957): netrin-G1 isoform X1 [K07522]
* LRRC4C (102116664): leucine-rich repeat-containing protein 4C [K07523]
* RGS3 (101865645): regulator of G-protein signalling 3 [K07524]
* NGEF (102115903): ephexin-1 isoform X1 [K07525]
* SRGAP2 (102125143): SLIT-ROBO Rho GTPase-activating protein 2 isoform X3 [K07526]
* SRGAP3 (102136568): SLIT-ROBO Rho GTPase-activating protein 3 isoform X2 [K07526]
* SRGAP1 (102141156): SLIT-ROBO Rho GTPase-activating protein 1 isoform X1 [K07526]
* FES (102118977): tyrosine-protein kinase Fes/Fps isoform X5 [K07527; EC 2.7.10.2]
* DPYSL2 (102124656): dihydropyrimidinase-related protein 2 [K07528]
* RHOD (102144069): rho-related GTP-binding protein RhoD isoform X1 [K07530]
* RND1 (101925436): rho-related GTP-binding protein Rho6 [K07531]
* ARHGEF12 (102118758): rho guanine nucleotide exchange factor 12 isoform X1 [K07532]
* KRAS (102131483): GTPase KRas isoform X1 [K07827]
* NRAS (102137913): GTPase NRas [K07828]
* RRAS (102131991): ras-related protein R-Ras [K07829]
* RAC2 (102137056): ras-related C3 botulinum toxin substrate 2 [K07860]
* RAC3 (102143597): ras-related C3 botulinum toxin substrate 3 isoform X1 [K07861]
* CXCL12 (102124268): stromal cell-derived factor 1 isoform X5 [K10031]
* SHH (102120970): sonic hedgehog protein [K11988]
* MYL5 (102125369): myosin light chain 5 isoform X1 [K12753]
* MYL9 (102135642): myosin regulatory light polypeptide 9 [K12755]
* 123574062: myosin regulatory light polypeptide 9-like [K12755]
* MYL12B (101926125): myosin regulatory light chain 12B [K12757]
* MYL12A (102124550): myosin regulatory light chain 12A isoform X1 [K12757]
* BMPR1B (102136230): bone morphogenetic protein receptor type-1B isoform X1 [K13578; EC 2.7.11.30]
* LRRC4 (102135529): leucine-rich repeat-containing protein 4 [K16351]
* NTNG2 (102132818): netrin-G2 isoform X7 [K16359]
* BMP7 (102128914): bone morphogenetic protein 7 [K16621]
* NFATC2 (102136960): nuclear factor of activated T-cells, cytoplasmic 2 isoform X1 [K17332]
* NFATC3 (102136724): nuclear factor of activated T-cells, cytoplasmic 3 isoform X1 [K17333]
* NFATC4 (102125274): nuclear factor of activated T-cells, cytoplasmic 4 isoform X2 [K17334]
* ROCK2 (102133054): rho-associated protein kinase 2 isoform X3 [K17388; EC 2.7.11.39]
* PRKCZ (101925905): protein kinase C zeta type isoform X1 [K18952; EC 2.7.11.13]
* NCK2 (102135959): NCK adaptor protein 2 [K19862]
* GDF7 (102131536): growth/differentiation factor 7 [K20013]
* BOC (102135388): brother of CDO [K20020]
* RGMA (101866018): repulsive guidance molecule A isoform X5 [K23096]
